MapMan bin: External stimuli response > symbiont > symbiosis signalling pathway > calcium cation channel (DMI1/Pollux/Castor)
Species: Zoysia japonica ssp. nagirizaki
Database: MapMan bin assignment (PLAZA 5.0)
Identifier: 26.10.1.4
Parent bin: External stimuli response > symbiont > symbiosis signalling pathway

Genes assigned to this bin (2):
- Zjn_sc00009.1.g05150.1.sm.mkhc
- Zjn_sc00013.1.g09770.1.am.mkhc
